Organism: Sediminivirga luteola. Proteins placed by automatic annotation (unreviewed entries).

Sub-pathway: L-tryptophan from chorismate
Step 1 of 5: anthranilate synthase (EC 4.1.3.27). Genes: trpE (GCM10011333_21310, A0A8J2TYW1)
  chorismate + L-glutamine = anthranilate + pyruvate + L-glutamate + H(+) [RHEA:21732]
Step 2 of 5: anthranilate phosphoribosyltransferase (EC 2.4.2.18). Genes: trpD1 (GCM10011333_27340, A0A8J2XJV4)
  N-(5-phospho-beta-D-ribosyl)anthranilate + diphosphate = 5-phospho-alpha-D-ribose 1-diphosphate + anthranilate [RHEA:11768]
Step 4 of 5: indole-3-glycerol-phosphate synthase (EC 4.1.1.48). Genes: trpC (GCM10011333_21340, A0A8J2XIX0)
  1-(2-carboxyphenylamino)-1-deoxy-D-ribulose 5-phosphate + H(+) = (1S,2R)-1-C-(indol-3-yl)glycerol 3-phosphate + CO2 + H2O [RHEA:23476]
Step 5 of 5: tryptophan synthase (EC 4.2.1.20). Genes: trpA (GCM10011333_21360, A0A8J2TYS5), trpB (GCM10011333_21350, A0A8J2TYT0)
  (1S,2R)-1-C-(indol-3-yl)glycerol 3-phosphate + L-serine = D-glyceraldehyde 3-phosphate + L-tryptophan + H2O [RHEA:10532]

Pathway: L-tryptophan biosynthesis (amino-acid biosynthesis) in Sediminivirga luteola.
